# Butanoate metabolism - Papaver somniferum (opium poppy)
KEGG pathway psom00650
Organism: Papaver somniferum (opium poppy) (Eukaryotes > Plants > Eudicots > Poppy family)
The steps and any description are KEGG's general ones. This genome's genes are matched to them by orthology.
Class: Metabolism > Carbohydrate metabolism

GABA (gamma-Aminobutyrate) shunt (module M00027, complete in this genome)
1) L-Glutamate => 4-Aminobutanoate. L-Glutamate <=> 4-Aminobutanoate + CO2 (R00261, EC 4.1.1.15). Catalysed by glutamate decarboxylase: 113319270, 113303166, 113319520, 113277470, 113336305, 113316969, 113298332, 113298338, 113296491, 113296516, 113341820, 113356073.
2) 4-Aminobutanoate <=> Succinate semialdehyde. 4-Aminobutanoate + Pyruvate <=> Succinate semialdehyde + L-Alanine (R10178, EC 2.6.1.96). Catalysed by 4-aminobutyrate---pyruvate transaminase: 113290086, 113279738.
3) Succinate semialdehyde => Succinate. Succinate semialdehyde + NAD+ + H2O <=> Succinate + NADH + H+ (R00713, EC 1.2.1.24). Catalysed by succinate-semialdehyde dehydrogenase, mitochondrial: 113321851, 113301351, 113310391, 113356511.

Ketone body biosynthesis, acetyl-CoA => acetoacetate/3-hydroxybutyrate/acetone (module M00088, partly present)
1) Acetyl-CoA <=> Acetoacetyl-CoA. 2 Acetyl-CoA <=> CoA + Acetoacetyl-CoA (R00238, EC 2.3.1.9). Catalysed by acetyl-CoA C-acetyltransferase: 113288169, 113297800, 113302006, 113301412.
2) Acetoacetyl-CoA + Acetyl-CoA => (S)-3-Hydroxy-3-methylglutaryl-CoA. (S)-3-Hydroxy-3-methylglutaryl-CoA + CoA <=> Acetyl-CoA + H2O + Acetoacetyl-CoA (R01978, EC 2.3.3.10). Catalysed by hydroxymethylglutaryl-CoA synthase: 113304324, 113274827.
3) (S)-3-Hydroxy-3-methylglutaryl-CoA => Acetoacetate + Acetyl-CoA. (S)-3-Hydroxy-3-methylglutaryl-CoA <=> Acetyl-CoA + Acetoacetate (R01360, EC 4.1.3.4). Catalysed by hydroxymethylglutaryl-CoA lyase: 113308420, 113322566.
4) Acetoacetate <=> (R)-3-Hydroxybutanoate. Reaction R01361. No gene is listed for this step.
5) From the product of step 3: Acetoacetate => Acetone. Reaction R01366. No gene is listed for this step.

Further reactions
Pyruvate => (S)-2-Acetolactate. (S)-2-Acetolactate + CO2 <=> 2 Pyruvate (R00226, EC 2.2.1.6). Catalysed by acetolactate synthase I/II/III large subunit: 113276638, 113281531; acetolactate synthase I/III small subunit: 113314201, 113318485, 113329952.
Butanoic acid => Butanoyl-CoA. ATP + Butanoic acid + CoA <=> AMP + Diphosphate + Butanoyl-CoA (R01176, EC 6.2.1.2). Catalysed by acetate/butyrate---CoA ligase: 113346882, 113333087.
Crotonoyl-CoA <=> (S)-3-Hydroxybutanoyl-CoA. (S)-3-Hydroxybutanoyl-CoA <=> Crotonoyl-CoA + H2O (R03026, EC 4.2.1.17). Catalysed by enoyl-CoA hydratase: 113299569.
(S)-3-Hydroxybutanoyl-CoA <=> Acetoacetyl-CoA. (S)-3-Hydroxybutanoyl-CoA + NADP+ <=> Acetoacetyl-CoA + NADPH + H+ (R01976, EC 1.1.1.157). Catalysed by 3-hydroxybutyryl-CoA dehydrogenase: 113287595.
2-Oxoglutarate => 2-Hydroxyglutarate. 2-Hydroxyglutarate + FAD <=> 2-Oxoglutarate + FADH2 (R03534, EC 1.1.99.2). Catalysed by 2-hydroxyglutarate dehydrogenase: 113322729, 113313279.
4-Hydroxybutanoic acid <=> Succinate semialdehyde. 4-Hydroxybutanoic acid + NADP+ <=> Succinate semialdehyde + H+ + NADPH (R09281, EC 1.1.1.-). Catalysed by glyoxylate/succinic semialdehyde reductase: 113315169, 113295541, 113334869, 113358223.

Compounds on the reference map, across all species
Pyruvate; Acetyl-CoA; L-Glutamate; 2-Oxoglutarate; Succinate; Succinyl-CoA; Fumarate; Methanol; Butanoyl-CoA; Acetoacetate; Acetone; Succinate semialdehyde; Butanoic acid; Acetoacetyl-CoA; 4-Aminobutanoate; (S)-3-Hydroxy-3-methylglutaryl-CoA; (R)-Malate; Diacetyl; (R)-Acetoin; Crotonoyl-CoA; 4-Hydroxybutanoic acid; (R)-3-Hydroxybutanoate; (S)-3-Hydroxybutanoyl-CoA; Maleic acid; Butanal; (S)-Acetoin; Propan-2-ol; Vinylacetyl-CoA; Glutaconyl-1-CoA; Butanoylphosphate; 2-Hydroxyglutarate; (R,R)-Butane-2,3-diol; (S,S)-Butane-2,3-diol; 2-Hydroxyglutaryl-CoA; (R)-3-Hydroxybutanoyl-CoA; (R)-3-((R)-3-Hydroxybutanoyloxy)butanoate; (S)-2-Acetolactate; 1-Butanol; Poly-beta-hydroxybutyrate; 3-Butynoate; 3-Butyn-1-al; 3-Butyn-1-ol; 4-Hydroxybutyryl-CoA; Methyl acetate; meso-2,3-Butanediol; Propane; Butane

Modules complete in this genome
GABA (gamma-Aminobutyrate) shunt (M00027)

Related pathways
Glycolysis / Gluconeogenesis; Citrate cycle (TCA cycle); Alanine, aspartate and glutamate metabolism; Arginine and proline metabolism; Pyruvate metabolism; Vitamin B6 metabolism
